Two-component system - Brevibacillus agri
KEGG pathway bagr02020
Organism: Brevibacillus agri (Prokaryotes > Bacteria > Bacilli > Brevibacillus)
Genes are placed on KEGG's reference pathway by orthology. The organism may not use every step.
Only part of this genome's gene assignments is listed here.
Class: Environmental Information Processing > Signal transduction

Two-component signal transduction systems enable bacteria to sense, respond, and adapt to changes in their environment or in their intracellular state. Each two-component system consists of a sensor protein-histidine kinase (HK) and a response regulator (RR). In the prototypical two-component pathway, the sensor HK phosphorylates its own conserved His residue in response to a signal(s) in the environment. Subsequently, the phosphoryl group of HK is transferred onto a specific Asp residue on the RR. The activated RR can then effect changes in cellular physiology, often by regulating gene expression. Two-component pathways thus often enable cells to sense and respond to stimuli by inducing changes in transcription.

[Interactions and regulation (reference wiring, genes placed by orthology)]
- Orthophosphate is linked to BA6348_09935 [phoR]/BA6348_21970 [phoR] (relation type not given).
- The complex of BA6348_13325 [cheA] + BA6348_04450 [mcp]/BA6348_24400 [mcp] activates BA6348_06770 [cheY] and BA6348_13320 [cheB] by phosphorylation.
- BA6348_13320 [cheB] inhibits BA6348_04450 [mcp]/BA6348_24400 [mcp] by demethylation.

[Genes]
- BA6348_22105: NAD-dependent malic enzyme [K00027; EC 1.1.1.38]
- BA6348_04770: acetyl-CoA C-acetyltransferase [K00626; EC 2.3.1.9]
- BA6348_04990: acetyl-CoA C-acetyltransferase [K00626; EC 2.3.1.9]
- BA6348_06490: acetyl-CoA C-acetyltransferase [K00626; EC 2.3.1.9]
- BA6348_18100: acetyl-CoA C-acetyltransferase [K00626; EC 2.3.1.9]
- BA6348_20530: acetyl-CoA C-acetyltransferase [K00626; EC 2.3.1.9]
- BA6348_18125: acetate CoA/acetoacetate CoA-transferase alpha subunit [K01034; EC 2.8.3.8, 2.8.3.9]
- BA6348_18625: acetate CoA/acetoacetate CoA-transferase alpha subunit [K01034; EC 2.8.3.8, 2.8.3.9]
- BA6348_18120: acetate CoA/acetoacetate CoA-transferase beta subunit [K01035; EC 2.8.3.8, 2.8.3.9]
- BA6348_18620: acetate CoA/acetoacetate CoA-transferase beta subunit [K01035; EC 2.8.3.8, 2.8.3.9]
- BA6348_06300: alkaline phosphatase [K01077; EC 3.1.3.1]
- glsA (BA6348_15485): glutaminase A [K01425; EC 3.5.1.2]
- glsA (BA6348_17845): glutaminase A [K01425; EC 3.5.1.2]
- kdpB (BA6348_00610): potassium-transporting ATPase ATP-binding subunit [K01547; EC 7.2.2.6]
- BA6348_04950: UDP-N-acetylglucosamine 2-epimerase (non-hydrolysing) [K01791; EC 5.1.3.14]
- glnA (BA6348_06855): type I glutamate--ammonia ligase [K01915; EC 6.3.1.2]
- glnA (BA6348_13825): type I glutamate--ammonia ligase [K01915; EC 6.3.1.2]
- BA6348_26305: phosphate-binding protein [K02040]
- flgM (BA6348_05360): negative regulator of flagellin synthesis FlgM [K02398]
- BA6348_14320: PAS domain-containing sensor histidine kinase [K02491; EC 2.7.13.3]
- rpoN (BA6348_05840): RNA polymerase sigma-54 factor [K03092]
- BA6348_04450: chemotaxis protein [K03406]
- BA6348_24400: methyl-accepting chemotaxis protein [K03406]
- BA6348_13325: chemotaxis protein CheA [K03407; EC 2.7.13.3]
- BA6348_13320: chemotaxis response regulator protein-glutamate methylesterase [K03412; EC 3.1.1.61, 3.5.1.44]
- BA6348_06770: response regulator [K03413]
- csrA (BA6348_05390): carbon storage regulator [K03563]
- BA6348_03195: serine protease [K04771; EC 3.4.21.107]
- BA6348_12770: peptidase [K07260; EC 3.4.17.14]
- BA6348_15765: peptidase M15 [K07260; EC 3.4.17.14]
- BA6348_09935: two-component sensor histidine kinase [K07636; EC 2.7.13.3]
- BA6348_21970: PAS domain-containing sensor histidine kinase [K07636; EC 2.7.13.3]
- BA6348_03510: sensor histidine kinase [K07650; EC 2.7.13.3]
- walK (BA6348_03170): two-component system, OmpR family, sensor histidine kinase VicK [K07652; EC 2.7.13.3]
- BA6348_06010: GHKL domain-containing protein [K07697; EC 2.7.13.3]
- spo0A (BA6348_17355): two-component system, response regulator, stage 0 sporulation protein A [K07699]
- BA6348_14275: tripartite tricarboxylate transporter TctB family protein [K07794]
- BA6348_05655: accessory regulator AgrB [K07813]
- BA6348_19175: D-alanyl-D-alanine dipeptidase [K08641; EC 3.4.13.22]
- BA6348_22950: Crp/Fnr family transcriptional regulator [K10914]
- BA6348_23450: hypothetical protein [K17247]
